Lelliottia_amnigena_S32_bc32_testmultiplegenomes (TheMEMOLab/SalmonMicrobialGenomeAtlas_SMGA): Glycine, serine, alanine, and threonine metabolism
Organism: Lelliottia amnigena
24 reactions and 36 genes.

reaction | equation | compartment | EC | gene rule | PMID
aspartate kinase, irreversible | L-aspartate + ATP → 4-Phospho-L-aspartate + ADP | cytosol | - | Lelliottia_amnigena_S32_bc32__testmultiplegenomes.RAST.CDS.2790 or Lelliottia_amnigena_S32_bc32__testmultiplegenomes.RAST.CDS.2286 or Lelliottia_amnigena_S32_bc32__testmultiplegenomes.RAST.CDS.2789 or Lelliottia_amnigena_S32_bc32__testmultiplegenomes.RAST.CDS.1855 | -
aspartate-semialdehyde dehydrogenase | L-Aspartate 4-semialdehyde + NADP+ + phosphate ⇌ 4-Phospho-L-aspartate + H+ + NADPH | cytosol | 1.2.1.11 | Lelliottia_amnigena_S32_bc32__testmultiplegenomes.RAST.CDS.3081 or Lelliottia_amnigena_S32_bc32__testmultiplegenomes.RAST.CDS.3080 | -
L-allo-threonine dehydrogenase | L-Allo-threonine + NADP+ ⇌ L-2-amino-3-oxobutanoic acid + H+ + NADPH | cytosol | 1.1.1.381 | Lelliottia_amnigena_S32_bc32__testmultiplegenomes.RAST.CDS.44 | -
L-2-amino-3-oxobutanoate decarboxylation (spontaneous) | L-2-amino-3-oxobutanoic acid + H+ → ammonioacetone + CO2 | cytosol | 1.1.1.381 | Lelliottia_amnigena_S32_bc32__testmultiplegenomes.RAST.CDS.44 | -
Aminoacetone:Oxygen Oxidoreductase (Deaminating) (Flavin-Containing) | ammonioacetone + H2O + O2 → Hydrogen peroxide + methylglyoxal + Ammonium | cytosol | 1.4.3.21, 1.4.3.4, 1.4.3.6 | Lelliottia_amnigena_S32_bc32__testmultiplegenomes.RAST.CDS.799 or Lelliottia_amnigena_S32_bc32__testmultiplegenomes.RAST.CDS.800 or Lelliottia_amnigena_S32_bc32__testmultiplegenomes.RAST.CDS.801 | -
choline dehydrogenase | Choline + NAD+ → betaine aldehyde + H+ + NADH | cytosol | 1.1.1, 1.1.1.1 | Lelliottia_amnigena_S32_bc32__testmultiplegenomes.RAST.CDS.5241 or Lelliottia_amnigena_S32_bc32__testmultiplegenomes.RAST.CDS.449 or Lelliottia_amnigena_S32_bc32__testmultiplegenomes.RAST.CDS.5242 or Lelliottia_amnigena_S32_bc32__testmultiplegenomes.RAST.CDS.3329 or Lelliottia_amnigena_S32_bc32__testmultiplegenomes.RAST.CDS.2417 | -
glycerate dehydrogenase | H+ + 3-hydroxypyruvate + NADH ⇌ D-glycerate + NAD+ | cytosol | - | Lelliottia_amnigena_S32_bc32__testmultiplegenomes.RAST.CDS.732 | -
homoserine dehydrogenase (NADH) | L-homoserine + NAD+ ⇌ L-Aspartate 4-semialdehyde + H+ + NADH | cytosol | - | Lelliottia_amnigena_S32_bc32__testmultiplegenomes.RAST.CDS.2790 or Lelliottia_amnigena_S32_bc32__testmultiplegenomes.RAST.CDS.2789 or Lelliottia_amnigena_S32_bc32__testmultiplegenomes.RAST.CDS.1855 | -
homoserine dehydrogenase (NADPH) | L-homoserine + NADP+ ⇌ L-Aspartate 4-semialdehyde + H+ + NADPH | cytosol | 1.1.1.3 | Lelliottia_amnigena_S32_bc32__testmultiplegenomes.RAST.CDS.2790 or Lelliottia_amnigena_S32_bc32__testmultiplegenomes.RAST.CDS.1855 or Lelliottia_amnigena_S32_bc32__testmultiplegenomes.RAST.CDS.2789 | -
homoserine kinase | ATP + L-homoserine → ADP + H+ + O-phosphonato-L-homoserine(2-) | cytosol | 2.7.1.39 | Lelliottia_amnigena_S32_bc32__testmultiplegenomes.RAST.CDS.1854 | -
Threonine Synthase | H2O + O-phosphonato-L-homoserine(2-) → phosphate + L-threonine | cytosol | 4.2.3.1 | Lelliottia_amnigena_S32_bc32__testmultiplegenomes.RAST.CDS.1853 | -
Threonine aldolase | L-threonine → Acetaldehyde + Glycine | cytosol | - | Lelliottia_amnigena_S32_bc32__testmultiplegenomes.RAST.CDS.947 or Lelliottia_amnigena_S32_bc32__testmultiplegenomes.RAST.CDS.948 | -
glycine-cleavage complex | Glycine + H+ + Lipoylprotein → S-Aminomethyldihydrolipoylprotein + CO2 | cytosol | 1.4.4.2 | Lelliottia_amnigena_S32_bc32__testmultiplegenomes.RAST.CDS.3760 or Lelliottia_amnigena_S32_bc32__testmultiplegenomes.RAST.CDS.3761 | -
glycine cleavage complex | S-Aminomethyldihydrolipoylprotein + 5,6,7,8-Tetrahydrofolate → Dihydrolipolprotein + 5,10-Methylenetetrahydrofolate + Ammonium | cytosol | 2.1.2.10 | Lelliottia_amnigena_S32_bc32__testmultiplegenomes.RAST.CDS.3759 and Lelliottia_amnigena_S32_bc32__testmultiplegenomes.RAST.CDS.3758 | -
glycine-cleavage complex | Dihydrolipolprotein + NAD+ → H+ + Lipoylprotein + NADH | cytosol | 1.8.1.4 | Lelliottia_amnigena_S32_bc32__testmultiplegenomes.RAST.CDS.1732 | -
Glycine Hydroxymethyltransferase, Reversible | L-serine + 5,6,7,8-Tetrahydrofolate ⇌ Glycine + H2O + 5,10-Methylenetetrahydrofolate | cytosol | 2.1.2.1 | Lelliottia_amnigena_S32_bc32__testmultiplegenomes.RAST.CDS.4251 | -
glycine C-acetyltransferase irreversible | Acetyl-CoA + Glycine → L-2-amino-3-oxobutanoic acid + CoA | cytosol | - | Lelliottia_amnigena_S32_bc32__testmultiplegenomes.RAST.CDS.2448 | -
L-threonine dehydrogenase | NAD+ + L-threonine → L-2-amino-3-oxobutanoic acid + H+ + NADH | cytosol | 1.1.1.103 | Lelliottia_amnigena_S32_bc32__testmultiplegenomes.RAST.CDS.2447 | -
L-Threonine Deaminase | L-threonine → 2-Oxobutanoate + Ammonium | cytosol | 4.3.1.19 | (Lelliottia_amnigena_S32_bc32__testmultiplegenomes.RAST.CDS.3437 or Lelliottia_amnigena_S32_bc32__testmultiplegenomes.RAST.CDS.3438) or Lelliottia_amnigena_S32_bc32__testmultiplegenomes.RAST.CDS.2822 | -
3-Phospho-D-glycerateNAD+ 2-oxidoreductase | 3-Phospho-D-glycerate + NAD+ ⇌ 3-phosphonatooxypyruvate(3-) + H+ + NADH | cytosol | - | Lelliottia_amnigena_S32_bc32__testmultiplegenomes.RAST.CDS.3744 or Lelliottia_amnigena_S32_bc32__testmultiplegenomes.RAST.CDS.3745 | -
Phosphoserine Transaminase | 3-phosphonatooxypyruvate(3-) + L-glutamate → 2-Oxoglutarate + O-Phospho-L-serine | cytosol | 2.6.1.52 | Lelliottia_amnigena_S32_bc32__testmultiplegenomes.RAST.CDS.893 | -
Phosphoserine Phosphatase (L-Serine) | H2O + O-Phospho-L-serine → phosphate + L-serine | cytosol | 3.1.3.3 | Lelliottia_amnigena_S32_bc32__testmultiplegenomes.RAST.CDS.1875 | -
d_Serine deaminase | D-serine → Ammonium + Pyruvate | cytosol | 4.3.1.18 | Lelliottia_amnigena_S32_bc32__testmultiplegenomes.RAST.CDS.2585 | -
L-allo-Threonine Aldolase | L-Allo-threonine → Acetaldehyde + Glycine | cytosol | - | Lelliottia_amnigena_S32_bc32__testmultiplegenomes.RAST.CDS.947 or Lelliottia_amnigena_S32_bc32__testmultiplegenomes.RAST.CDS.948 | -